EMBL GEMs Burkholderia ubonensis MSMB22: Lipids
Organism: Burkholderia ubonensis MSMB22
6 reactions and 5 genes.
The model file names no subsystems; reactions are grouped by the subsystem or pathway that their identifiers have in BiGG, VMH, KEGG or MetaCyc, so a group may be only a fragment of its pathway.

- Acetyl-CoA + Decanoyl CoA <-> 3-Oxododecanoyl-CoA + CoA in the cytosol. Acetyl CoA C acyltransferase  decanoyl CoA (EC 2.3.1.16), encoded by WP_045567203.1.
- Acetyl-CoA + Dodecanoyl CoA n C120CoA <-> 3-Oxotetradecanoyl-CoA + CoA in the cytosol. Acetyl CoA C acyltransferase  dodecanoyl CoA, encoded by WP_045567203.1.
- O2 + 2 2-Methylbutanoyl-CoA -> 2 H2O + 2 Trans-2-Methylbut-2-enoyl-CoA in the cytosol. Acyl CoA dehydrogenase  2 methylbutnoyl CoA (EC 1.3.99.2), encoded by WP_045565446.1 or WP_045567120.1.
- NAD+ + Decanoyl CoA <-> Trans-Dec-2-enoyl-CoA + H+ + NADH in the cytosol. Acyl CoA dehydrogenase  decanoyl CoA (EC 1.1.1, 1.3.99.3), encoded by WP_045565918.1.
- NAD+ + Dodecanoyl CoA n C120CoA <-> H+ + NADH + Trans Dodec 2 enoyl CoA in the cytosol. Acyl CoA dehydrogenase  dodecanoyl CoA, encoded by WP_045565918.1.
- NAD+ + 3-Hydroxy-2-methylpropanoate -> H+ + NADH + S Methylmalonate semialdehyde in the cytosol. 3 hydroxyacyl CoA dehydrogenase, encoded by WP_045567202.1.

Genes: WP_045567203.1, WP_045565446.1, WP_045567120.1, WP_045565918.1, WP_045567202.1